Glycolysis in Chondromyces crocatus

Class: Carbohydrate degradation. Proteins placed by automatic annotation (unreviewed entries).

Sub-pathway: D-glyceraldehyde 3-phosphate and glycerone phosphate from D-glucose
Step 2 of 4: glucose-6-phosphate isomerase (EC 5.3.1.9). Genes: pgi (CMC5_033120, A0A0K1EE75)
  alpha-D-glucose 6-phosphate = beta-D-fructose 6-phosphate [RHEA:11816]
Step 3 of 4: diphosphate--fructose-6-phosphate 1-phosphotransferase (EC 2.7.1.90). Genes: pfkA (CMC5_016140, A0A0K1EA61)
  beta-D-fructose 6-phosphate + diphosphate = beta-D-fructose 1,6-bisphosphate + phosphate + H(+) [RHEA:13613]
Step 3 of 4: 6-phosphofructokinase (EC 2.7.1.11). Genes: pfkA (CMC5_073720, A0A0K1EQQ8)
  beta-D-fructose 6-phosphate + ATP = beta-D-fructose 1,6-bisphosphate + ADP + H(+) [RHEA:16109]

Sub-pathway: D-glyceraldehyde 3-phosphate from glycerone phosphate
Step 1 of 1: triose-phosphate isomerase (EC 5.3.1.1). Genes: tpiA (CMC5_016460, A0A0K1E9F6)
  D-glyceraldehyde 3-phosphate = dihydroxyacetone phosphate [RHEA:18585]

Sub-pathway: pyruvate from D-glyceraldehyde 3-phosphate
Step 2 of 5: phosphoglycerate kinase (EC 2.7.2.3). Genes: pgk (CMC5_016450, A0A0K1E9I0)
  (2R)-3-phosphoglycerate + ATP = (2R)-3-phospho-glyceroyl phosphate + ADP [RHEA:14801]
Step 3 of 5: phosphoglycerate mutase (2,3-diphosphoglycerate-dependent) (EC 5.4.2.11); phosphoglycerate mutase (2,3-diphosphoglycerate-independent) (EC 5.4.2.12). Genes: gpmA (CMC5_020860, A0A0K1EAP6), gpmA (CMC5_029150, A0A0K1ED47)
  (2R)-2-phosphoglycerate = (2R)-3-phosphoglycerate [RHEA:15901]
Step 4 of 5: phosphopyruvate hydratase (EC 4.2.1.11). Genes: eno (CMC5_083340, A0A0K1ETI8)
  (2R)-2-phosphoglycerate = phosphoenolpyruvate + H2O [RHEA:10164]
Step 5 of 5: pyruvate kinase (EC 2.7.1.40). Genes: pyk (CMC5_037960, A0A0K1EG39)
  pyruvate + ATP = phosphoenolpyruvate + ADP + H(+) [RHEA:18157]
